Organism: Jimgerdemannia flammicorona. Proteins placed by automatic annotation (unreviewed entries).

Sub-pathway: L-serine from 3-phospho-D-glycerate
Step 2 of 3: phosphoserine transaminase (EC 2.6.1.52). Genes: BC936DRAFT_138379 (A0A433CKB8)
  O-phospho-L-serine + 2-oxoglutarate = 3-phosphooxypyruvate + L-glutamate [RHEA:14329]
Step 2 of 3: phosphoserine transaminase (EC 2.6.1.52). Genes: BC938DRAFT_472983 (A0A433Q511)
  O-phospho-L-serine + 2-oxoglutarate = 3-phosphooxypyruvate + L-glutamate [RHEA:14329]
  4-(phosphooxy)-L-threonine + 2-oxoglutarate = (R)-3-hydroxy-2-oxo-4-phosphooxybutanoate + L-glutamate [RHEA:16573]

Not placed at a step:
Other members. Genes: BC938DRAFT_475428 (A0A433QRN5)

Pathway: L-serine biosynthesis (amino-acid biosynthesis) in Jimgerdemannia flammicorona.
